Organism: Dianthus caryophyllus
Source: PlantRegMap
Method: promoter scan with the factor's binding motif, no further support

Genes with the motif in their promoter (1381):
Dca10033, Dca10123, Dca10131, Dca10151, Dca10199, Dca10271, Dca10325, Dca10389, Dca10447, Dca10448, Dca10449, Dca10451, Dca10454, Dca10505, Dca10552, Dca10562, Dca10647, Dca10732, Dca10735, Dca10770, Dca10773, Dca10788, Dca10889, Dca10896, Dca10999,
Dca11143, Dca1116, Dca11184, Dca11194, Dca11223, Dca11237, Dca11242, Dca11254, Dca11258, Dca11267, Dca11343, Dca11397, Dca11470, Dca11486, Dca11500, Dca11592, Dca11887, Dca11923, Dca11924, Dca11937, Dca11942, Dca11984, Dca12003, Dca12086, Dca12192,
Dca12262, Dca12357, Dca12362, Dca12405, Dca12415, Dca12423, Dca12473, Dca1249, Dca12576, Dca1267, Dca12721, Dca12733, Dca12806, Dca12866, Dca12873, Dca12884, Dca13002, Dca13006, Dca13043, Dca13079, Dca13157, Dca13273, Dca13363, Dca13421, Dca13476,
Dca13508, Dca13522, Dca13544, Dca13560, Dca13580, Dca13665, Dca13703, Dca1374, Dca13783, Dca13805, Dca13850, Dca13857, Dca1399, Dca14036, Dca14040, Dca14041, Dca14083, Dca14198, Dca14206, Dca1422, Dca14229, Dca14230, Dca14243, Dca14248, Dca14251,
Dca14257, Dca14314, Dca14315, Dca1434, Dca14445, Dca14473, Dca14480, Dca14510, Dca14676, Dca14696, Dca14891, Dca14892, Dca14919, Dca14923, Dca14938, Dca14998, Dca15025, Dca15042, Dca1509, Dca15116, Dca15161, Dca15171, Dca15185, Dca1520, Dca15203,
Dca15215, Dca15252, Dca15264, Dca15315, Dca15326, Dca15360, Dca15387, Dca15419, Dca1544, Dca15473, Dca15514, Dca1554, Dca15576, Dca15602, Dca15612, Dca15631, Dca15634, Dca15641, Dca15756, Dca15764, Dca15840, Dca15931, Dca1599, Dca16058, Dca16070,
Dca16150, Dca16151, Dca16227, Dca16248, Dca16270, Dca16302, Dca16453, Dca16491, Dca16522, Dca16566, Dca16629, Dca16669, Dca16710, Dca1676, Dca16769, Dca16874, Dca16915, Dca16926, Dca16971, Dca16997, Dca17051, Dca17140, Dca17176, Dca17208, Dca17210,
Dca17238, Dca17241, Dca17295, Dca17384, Dca17441, Dca17508, Dca17519, Dca17604, Dca17674, Dca17726, Dca17739, Dca17764, Dca17785, Dca17809, Dca17884, Dca17889, Dca17951, Dca17983, Dca18005, Dca18124, Dca18151, Dca18175, Dca18193, Dca1823, Dca18238,
Dca18276, Dca18277, Dca18322, Dca18332, Dca18335, Dca18380, Dca1846, Dca1847, Dca18523, Dca18525, Dca18526, Dca18549, Dca18579, Dca18612, Dca18680, Dca18722, Dca18729, Dca18765, Dca18794, Dca19029, Dca19031, Dca19038, Dca1907, Dca19224, Dca19236,
Dca19262, Dca19418, Dca19434, Dca19467, Dca19503, Dca19623, Dca19634, Dca19699, Dca19700, Dca19725, Dca19748, Dca19750, Dca19803, Dca19815, Dca19914, Dca20048, Dca20140, Dca20185, Dca20194, Dca20225, Dca20247, Dca20255, Dca20260, Dca20362, Dca20373,
Dca2044, Dca20459, Dca20480, Dca20509, Dca20551, Dca20566, Dca20590, Dca20611, Dca20617, Dca20641, Dca20648, Dca20684, Dca20685, Dca20691, Dca20790, Dca20813, Dca20903, Dca20934, Dca21021, Dca21032, Dca21069, Dca21074, Dca21194, Dca2122, Dca21237,
Dca2124, Dca2130, Dca21339, Dca21354, Dca214, Dca21565, Dca21609, Dca21619, Dca21676, Dca21760, Dca21789, Dca21801, Dca21828, Dca21873, Dca21883, Dca21893, Dca22165, Dca22181, Dca22194, Dca22195, Dca22197, Dca22232, Dca22325, Dca22327, Dca22398,
Dca22422, Dca22439, Dca22494, Dca22520, Dca22558, Dca22559, Dca22575, Dca22738, Dca22743, Dca22798, Dca22806, Dca22843, Dca22849, Dca22856, Dca22895, Dca22923, Dca23035, Dca23036, Dca23097, Dca23182, Dca23194, Dca23273, Dca23285, Dca23292, Dca23364,
Dca23381, Dca23389, Dca23518, Dca23588, Dca23604, Dca23647, Dca23666, Dca23688, Dca23738, Dca23740, Dca23803, Dca23848, Dca23851, Dca23866, Dca24015, Dca24048, Dca24051, Dca24061, Dca24203, Dca24238, Dca24291, Dca24301, Dca24304, Dca24343, Dca24352,
Dca24362, Dca24368, Dca244, Dca24465, Dca24499, Dca24500, Dca24508, Dca24583, Dca24601, Dca24631, Dca24682, Dca2470, Dca24706, Dca24726, Dca24798, Dca2494, Dca24968, Dca25, Dca2511, Dca25132, Dca25159, Dca25188, Dca25203, Dca25392, Dca25518,
Dca25600, Dca25678, Dca25724, Dca25775, Dca2588, Dca25913, Dca25919, Dca25920, Dca25959, Dca25962, Dca25983, Dca25984, Dca26023, Dca26099, Dca26156, Dca26210, Dca26211, Dca26248, Dca26316, Dca26323, Dca26341, Dca2639, Dca26437, Dca26467, Dca26471,
Dca26563, Dca26652, Dca26699, Dca26802, Dca26852, Dca26893, Dca269, Dca270, Dca27135, Dca27143, Dca27161, Dca27198, Dca27285, Dca27312, Dca27324, Dca27443, Dca27584, Dca2764, Dca2773, Dca27746, Dca27756, Dca27814, Dca27820, Dca27821, Dca27892,
Dca27912, Dca27942, Dca28, Dca28019, Dca28082, Dca28086, Dca28121, Dca28143, Dca28159, Dca2819, Dca28227, Dca28367, Dca28380, Dca28445, Dca28609, Dca28616, Dca28639, Dca28642, Dca28648, Dca28696, Dca28704, Dca28731, Dca28781, Dca28793, Dca28796,
Dca28811, Dca2882, Dca28885, Dca28940, Dca28953, Dca28968, Dca29019, Dca2911, Dca29185, Dca29187, Dca29206, Dca2924, Dca29242, Dca2931, Dca29329, Dca29330, Dca29339, Dca29345, Dca29392, Dca29462, Dca29594, Dca296, Dca2965, Dca29657, Dca29708,
Dca29709, Dca29712, Dca29777, Dca2978, Dca29783, Dca2979, Dca2981, Dca29810, Dca29837, Dca29873, Dca29896, Dca29946, Dca30020, Dca30025, Dca30088, Dca30101, Dca30109, Dca3014, Dca30147, Dca30169, Dca30201, Dca30306, Dca30334, Dca30339, Dca30340,
Dca30354, Dca30475, Dca30508, Dca30559, Dca3057, Dca30599, Dca30604, Dca30620, Dca30625, Dca30688, Dca30709, Dca30735, Dca30789, Dca30826, Dca30829, Dca30864, Dca30872, Dca30902, Dca30922, Dca30962, Dca31023, Dca31041, Dca31104, Dca31138, Dca312,
Dca3123, Dca31274, Dca31276, Dca31292, Dca31342, Dca31391, Dca31416, Dca31435, Dca31507, Dca31530, Dca31535, Dca31611, Dca31664, Dca31665, Dca31685, Dca31693, Dca31723, Dca31728, Dca31776, Dca31823, Dca31845, Dca31846, Dca31932, Dca31986, Dca32064,
Dca32130, Dca32145, Dca32180, Dca32190, Dca32222, Dca32233, Dca32265, Dca3227, Dca32272, Dca32409, Dca32414, Dca32427, Dca32512, Dca32529, Dca32538, Dca32637, Dca32646, Dca32667, Dca3269, Dca32701, Dca32703, Dca32770, Dca32788, Dca32814, Dca32857,
Dca3286, Dca32899, Dca32902, Dca3291, Dca32918, Dca32945, Dca32951, Dca33029, Dca33102, Dca33163, Dca33232, Dca3324, Dca33252, Dca33260, Dca33342, Dca33353, Dca33397, Dca33431, Dca33550, Dca33572, Dca3364, Dca3366, Dca33666, Dca33727, Dca33728,
Dca33758, Dca33806, Dca33811, Dca3384, Dca33929, Dca33998, Dca34001, Dca34040, Dca34082, Dca34089, Dca3409, Dca34121, Dca34126, Dca34128, Dca34138, Dca34148, Dca34153, Dca34282, Dca34287, Dca3429, Dca34402, Dca34427, Dca34439, Dca34443, Dca3449,
Dca34525, Dca3453, Dca34622, Dca34639, Dca34640, Dca34665, Dca34683, Dca34691, Dca34692, Dca34707, Dca34753, Dca34786, Dca34861, Dca34875, Dca34935, Dca34942, Dca34994, Dca35041, Dca3507, Dca35093, Dca35112, Dca35159, Dca35180, Dca35181, Dca35194,
Dca35215, Dca35247, Dca35296, Dca35359, Dca35375, Dca3540, Dca35437, Dca3545, Dca35490, Dca3554, Dca35544, Dca35661, Dca35742, Dca35786, Dca35846, Dca35853, Dca35924, Dca35938, Dca35963, Dca35977, Dca36190, Dca36226, Dca36252, Dca36276, Dca36321,
Dca36325, Dca36458, Dca36498, Dca36500, Dca36513, Dca36515, Dca36675, Dca36695, Dca36870, Dca36885, Dca36982, Dca36989, Dca37035, Dca37074, Dca37083, Dca37092, Dca37112, Dca37139, Dca37159, Dca37205, Dca37209, Dca37213, Dca37231, Dca37279, Dca3731,
Dca37342, Dca37358, Dca37410, Dca37443, Dca3751, Dca37739, Dca37826, Dca37835, Dca37836, Dca37915, Dca38046, Dca38073, Dca3813, Dca38134, Dca3832, Dca38330, Dca38345, Dca38460, Dca38603, Dca38749, Dca38754, Dca38756, Dca38801, Dca38826, Dca38868,
Dca38869, Dca38916, Dca38921, Dca38988, Dca39029, Dca39047, Dca39062, Dca39157, Dca39167, Dca39168, Dca39186, Dca39197, Dca39198, Dca39200, Dca39246, Dca39253, Dca39256, Dca39258, Dca39316, Dca39364, Dca39413, Dca3943, Dca3945, Dca39600, Dca39682,
Dca39712, Dca39720, Dca3976, Dca39819, Dca39845, Dca39890, Dca39900, Dca39946, Dca39969, Dca39978, Dca39988, Dca40009, Dca40040, Dca40072, Dca40247, Dca40273, Dca40291, Dca40334, Dca40343, Dca40396, Dca40399, Dca40405, Dca40452, Dca40519, Dca40525,
Dca40589, Dca40703, Dca40751, Dca40760, Dca4079, Dca40799, Dca40800, Dca40811, Dca40823, Dca40874, Dca40915, Dca40966, Dca40981, Dca41009, Dca41033, Dca41050, Dca41102, Dca41134, Dca41295, Dca41367, Dca41376, Dca41421, Dca41436, Dca41470, Dca41506,
Dca41590, Dca41668, Dca41695, Dca41704, Dca41726, Dca41799, Dca41902, Dca41903, Dca41947, Dca41969, Dca41990, Dca42053, Dca42078, Dca42083, Dca42127, Dca42221, Dca42223, Dca42418, Dca42424, Dca42435, Dca42464, Dca42590, Dca42627, Dca42653, Dca42691,
Dca42697, Dca42709, Dca42782, Dca42786, Dca42791, Dca42815, Dca42834, Dca42917, Dca42967, Dca43124, Dca43141, Dca43152, Dca43167, Dca43213, Dca43278, Dca43410, Dca43414, Dca43495, Dca43518, Dca4354, Dca43566, Dca43571, Dca43619, Dca43643, Dca4368,
Dca43695, Dca43696, Dca43713, Dca43762, Dca43788, Dca43799, Dca43829, Dca43857, Dca43954, Dca43965, Dca43981, Dca44012, Dca44026, Dca44038, Dca44083, Dca44126, Dca44133, Dca44154, Dca44244, Dca44267, Dca44280, Dca44503, Dca44560, Dca44587, Dca44600,
Dca44680, Dca44695, Dca44697, Dca4471, Dca44756, Dca44763, Dca44787, Dca44826, Dca44836, Dca4486, Dca4487, Dca44894, Dca44934, Dca44982, Dca44983, Dca45010, Dca45019, Dca45062, Dca45170, Dca45188, Dca45298, Dca45338, Dca45354, Dca45377, Dca45412,
Dca45413, Dca455, Dca45520, Dca45524, Dca45527, Dca45542, Dca45546, Dca4557, Dca45611, Dca45649, Dca45717, Dca4579, Dca45804, Dca45963, Dca45996, Dca46065, Dca46147, Dca4620, Dca46290, Dca4633, Dca46330, Dca46370, Dca46554, Dca46555, Dca46575,
Dca46578, Dca46632, Dca46671, Dca46673, Dca4670, Dca4703, Dca47078, Dca47104, Dca47147, Dca47198, Dca47353, Dca47355, Dca4738, Dca47393, Dca47399, Dca47710, Dca4773, Dca47786, Dca47808, Dca47825, Dca47956, Dca48021, Dca48044, Dca48051, Dca4812,
Dca4813, Dca48227, Dca48357, Dca48407, Dca48440, Dca48452, Dca48490, Dca48559, Dca48561, Dca48658, Dca48668, Dca48708, Dca48709, Dca48725, Dca48765, Dca4878, Dca48781, Dca48804, Dca48805, Dca48977, Dca49024, Dca49025, Dca49091, Dca49108, Dca49182,
Dca49187, Dca492, Dca49233, Dca4924, Dca49244, Dca49259, Dca49263, Dca49279, Dca4929, Dca49310, Dca49330, Dca49368, Dca49390, Dca4942, Dca4945, Dca49456, Dca49526, Dca49534, Dca49559, Dca49579, Dca49622, Dca49673, Dca49687, Dca49709, Dca49748,
Dca49755, Dca49786, Dca49837, Dca49905, Dca49957, Dca49968, Dca49996, Dca50030, Dca50035, Dca50117, Dca50118, Dca5015, Dca50202, Dca50240, Dca50251, Dca50285, Dca50335, Dca50431, Dca50441, Dca50459, Dca50464, Dca50496, Dca50541, Dca5056, Dca50584,
Dca50638, Dca50751, Dca50768, Dca50814, Dca5086, Dca50863, Dca50996, Dca51003, Dca51004, Dca51007, Dca51021, Dca51050, Dca51176, Dca51179, Dca51559, Dca51607, Dca51616, Dca51669, Dca51701, Dca51707, Dca51744, Dca51830, Dca5188, Dca51950, Dca51964,
Dca51997, Dca52039, Dca52067, Dca52119, Dca52233, Dca52261, Dca52262, Dca52271, Dca52285, Dca52488, Dca52489, Dca52549, Dca52596, Dca52598, Dca52614, Dca52646, Dca52683, Dca52714, Dca52819, Dca52828, Dca52909, Dca52950, Dca53021, Dca5314, Dca53233,
Dca53307, Dca53389, Dca53572, Dca53592, Dca5365, Dca53697, Dca53720, Dca53790, Dca53852, Dca53861, Dca53867, Dca53909, Dca53985, Dca54026, Dca54141, Dca5422, Dca54224, Dca54234, Dca54246, Dca54252, Dca54253, Dca54331, Dca54350, Dca54381, Dca54395,
Dca54445, Dca54501, Dca54502, Dca54508, Dca54532, Dca54654, Dca5472, Dca54735, Dca54810, Dca54822, Dca54914, Dca54919, Dca54969, Dca55045, Dca55100, Dca55153, Dca55155, Dca55194, Dca5522, Dca5523, Dca55242, Dca55313, Dca55381, Dca55409, Dca5541,
Dca55417, Dca55423, Dca55425, Dca55536, Dca55574, Dca55593, Dca55596, Dca55602, Dca55693, Dca55694, Dca55707, Dca5572, Dca55826, Dca55861, Dca55862, Dca55893, Dca55933, Dca55977, Dca55989, Dca5599, Dca56010, Dca56033, Dca5605, Dca56089, Dca56192,
Dca56216, Dca5623, Dca56268, Dca56357, Dca56407, Dca56413, Dca56564, Dca56613, Dca56727, Dca5685, Dca56876, Dca56991, Dca57067, Dca57072, Dca57113, Dca57263, Dca57268, Dca57316, Dca57369, Dca57380, Dca57403, Dca57439, Dca57442, Dca57478, Dca57532,
Dca57561, Dca57605, Dca57610, Dca5764, Dca57714, Dca57774, Dca57802, Dca57834, Dca57886, Dca57888, Dca57944, Dca57999, Dca58066, Dca58072, Dca58154, Dca58245, Dca58266, Dca58317, Dca58329, Dca58357, Dca584, Dca58407, Dca58418, Dca58425, Dca58520,
Dca58596, Dca5865, Dca58715, Dca58740, Dca58880, Dca58940, Dca58963, Dca59072, Dca59087, Dca59109, Dca59131, Dca5914, Dca5915, Dca59162, Dca5920, Dca59214, Dca59219, Dca59352, Dca5936, Dca59385, Dca59400, Dca59413, Dca59463, Dca59508, Dca59511,
Dca59584, Dca5960, Dca59616, Dca59623, Dca59676, Dca59684, Dca59712, Dca59727, Dca59740, Dca5983, Dca59838, Dca5984, Dca59900, Dca59905, Dca59941, Dca5999, Dca60004, Dca60071, Dca60080, Dca60175, Dca60247, Dca60248, Dca60264, Dca60274, Dca60282,
Dca60373, Dca60386, Dca60393, Dca60493, Dca60500, Dca60534, Dca60552, Dca60570, Dca60628, Dca60631, Dca60646, Dca60659, Dca60677, Dca60691, Dca60703, Dca60707, Dca60888, Dca60920, Dca60925, Dca60939, Dca60958, Dca60974, Dca61141, Dca61149, Dca61163,
Dca6125, Dca61263, Dca61286, Dca61307, Dca61308, Dca61315, Dca61497, Dca61590, Dca61813, Dca61818, Dca61823, Dca61824, Dca61825, Dca61898, Dca61908, Dca61913, Dca6192, Dca61948, Dca61962, Dca61973, Dca62088, Dca62264, Dca62319, Dca62368, Dca6240,
Dca6241, Dca62443, Dca62458, Dca62491, Dca62566, Dca62618, Dca6356, Dca6404, Dca6419, Dca6449, Dca6463, Dca6548, Dca6570, Dca6627, Dca6656, Dca6753, Dca6781, Dca6794, Dca6799, Dca6867, Dca6915, Dca6957, Dca6992, Dca7008, Dca712,
Dca7289, Dca7362, Dca7387, Dca7480, Dca7802, Dca7845, Dca7846, Dca7928, Dca7999, Dca8005, Dca8012, Dca8025, Dca8156, Dca816, Dca8297, Dca8344, Dca8406, Dca842, Dca8439, Dca8483, Dca8495, Dca853, Dca865, Dca866, Dca8686,
Dca8748, Dca8835, Dca8852, Dca8914, Dca8970, Dca8972, Dca9166, Dca9188, Dca9226, Dca9340, Dca9344, Dca9345, Dca9357, Dca9370, Dca9428, Dca9450, Dca9460, Dca9484, Dca9509, Dca9541, Dca9565, Dca9665, Dca9675, Dca9684, Dca9726,
Dca9750, Dca9781, Dca9843, Dca9882, Dca9899, Dca9926

Regulon: Dca14210 targets
